# Fatty Acid Oxidation (Butanoate) (SMP0372955)

Organism: Paraprevotella xylaniphila YIT 11841
Category: Metabolite Pathway / Metabolic
Propagated by homology from SMP0001033

## Description
Fatty acid oxidation is also known as beta-oxidation. Fatty acids are an important energy source because they are anhydrous and can be reduced. Fatty acids are good sources of energy as they yield more energy than carbohydrates. The fatty acid oxidation pathway degrades fatty acids into acetyl-CoA under anaerobic and aerobic conditions. Enzymes of this pathway can process short and long chain fatty acids. The first step in the pathway is the conversion of acyl-CoA to enoyl-CoA. The pathway continues in a cycle, each turn removing two carbon atoms from the input acyl-CoA to produce acetyl-CoA. Each turn also produces NADH.

## Reactions among these elements
1. Butyryl-CoA + an oxidized electron-transfer flavoprotein  + Hydrogen Ion => Crotonoyl-CoA + Reduced electron-transfer flavoprotein

## Genes in the diagram
menB

## Compounds and other labels in the diagram
3-Hydroxybutyryl-CoA; Acetoacetyl-CoA; Acetyl-CoA; Adenosine monophosphate; Adenosine triphosphate; an oxidized electron-transfer flavoprotein ; Butyric acid; Butyryl-CoA; Coenzyme A; Crotonoyl-CoA; Hydrogen Ion; NAD; NADH; Reduced electron-transfer flavoprotein; Water